Organism: Macaca mulatta

Ligands in cell-cell communication lists:
- CADM1: listed by ConnectomeDB2025; inferred from the human pair; PMID 22703826
- CADM3: listed by ConnectomeDB2025; inferred from the human pair; PMID 15741237
- NECTIN1: listed by ConnectomeDB2025; inferred from the human pair; PMID 11544254, 12011057
- PVR: listed by ConnectomeDB2025; inferred from the human pair; PMID 12011057

Receptor: NECTIN3